RNA polymerase in Desulfobacula toluolica Tol2

Genome GCF_000307105.1 (Thermodesulfobacteriota); 8 of 16 orthologous groups present.

- RpoA, DNA-directed RNA polymerase, alpha subunit/40 kD subunit (COG0202): TOL2_RS18430 (WP_014958803.1, 343 aa)
- RpoB, DNA-directed RNA polymerase, beta subunit/140 kD subunit (COG0085): TOL2_RS18585 (WP_014958834.1, 1377 aa)
- RpoC, DNA-directed RNA polymerase, beta' subunit/160 kD subunit (COG0086): TOL2_RS18580 (WP_014958833.1, 1459 aa)
- RpoD, DNA-directed RNA polymerase, sigma subunit (sigma70/sigma32) (COG0568): TOL2_RS09925 (WP_014957356.1, 319 aa), TOL2_RS12645 (WP_014957829.1, 635 aa)
- RpoE, DNA-directed RNA polymerase specialized sigma subunit, sigma24 family (COG1595): TOL2_RS05795 (WP_014956579.1, 196 aa), TOL2_RS08915 (WP_014957166.1, 183 aa), TOL2_RS17225 (WP_014958570.1, 75 aa), TOL2_RS22460 (WP_014959577.1, 285 aa)
- RpoN, DNA-directed RNA polymerase specialized sigma subunit, sigma54 homolog (COG1508): TOL2_RS11835 (WP_014957674.1, 480 aa)
- RpoZ, DNA-directed RNA polymerase, subunit K/omega (COG1758): TOL2_RS07390 (WP_014956882.1, 67 aa)
- FliA, DNA-directed RNA polymerase specialized sigma subunit (COG1191): TOL2_RS19020 (WP_014958911.1, 248 aa), TOL2_RS23275 (WP_014955617.1, 231 aa)
Not found in this genome: RpoE (COG3343), RpoEps (COG5503), RpoF (COG1460), RPB5 (COG2012), RPB7 (COG1095), RPB9 (COG1594), RPB11 (COG1761), RPC10 (COG1996)
